A KEGG organism pathway
Organism: Streptomyces graminofaciens (Prokaryotes > Bacteria > Actinomycetota > Streptomyces)
The steps and any description are KEGG's general ones. This genome's genes are matched to them by orthology.

## Reactions
  Succinate + Quinone => Fumarate + Hydroquinone. Quinone + Succinate <=> Hydroquinone + Fumarate (R02164, EC 1.3.5.1). Catalysed by succinate dehydrogenase flavoprotein subunit: SGFS_096820, SGFS_045160, SGFS_073730; succinate dehydrogenase iron-sulfur subunit: SGFS_096830, SGFS_045170, SGFS_073720; succinate dehydrogenase cytochrome b subunit: SGFS_096810, SGFS_073750; succinate dehydrogenase membrane anchor subunit: SGFS_073740.
  Ubiquinone + NADH + H+ => Ubiquinol + NAD+. Ubiquinone + NADH + H+ + 4 H+ <=> Ubiquinol + NAD+ + 4 H+ (R11945, EC 7.1.1.2). Catalysed by NADH-quinone oxidoreductase subunit A: SGFS_070680, SGFS_071250; NADH-quinone oxidoreductase subunit B: SGFS_070690, SGFS_071260; NADH-quinone oxidoreductase subunit C: SGFS_070700; NADH-quinone oxidoreductase subunit D: SGFS_068730, SGFS_070710; NADH-quinone oxidoreductase subunit E: SGFS_070720; NADH-quinone oxidoreductase subunit F: SGFS_029320, SGFS_070730; NADH-quinone oxidoreductase subunit G: SGFS_070740; NADH-quinone oxidoreductase subunit H: SGFS_070750, SGFS_071280; NADH-quinone oxidoreductase subunit I: SGFS_070760, SGFS_071290; NADH-quinone oxidoreductase subunit J: SGFS_070770, SGFS_071300; NADH-quinone oxidoreductase subunit K: SGFS_070780, SGFS_071310; NADH-quinone oxidoreductase subunit L: SGFS_070790, SGFS_071320; NADH-quinone oxidoreductase subunit M: SGFS_070800, SGFS_071330; NADH-quinone oxidoreductase subunit N: SGFS_070810, SGFS_071340.

## Other genes on the map
  SGFS_011230: Pyridine nucleotide-disulfide oxidoreductase [K03885; EC 1.6.5.9]
  SGFS_009270: Pyridine nucleotide-disulfide oxidoreductase [K03885; EC 1.6.5.9]
  SGFS_050490: NADH dehydrogenase [K03885; EC 1.6.5.9]
  SGFS_057390: NADH dehydrogenase [K03885; EC 1.6.5.9]
  SGFS_084340: Rieske [2Fe-2S] domain protein [K03890; EC 7.1.1.8]
  SGFS_084350: Cytochrome b6 [K03891; EC 7.1.1.8]
  SGFS_084330: Menaquinol-cytochrome c reductase cytochrome c subunit [K03889; EC 7.1.1.8]
  SGFS_087320: Protoheme IX farnesyltransferase [K02257; EC 2.5.1.141]
  SGFS_084290: Cytochrome c oxidase polypeptide 4 [K27109; EC 7.1.1.9]
  SGFS_084320: Cytochrome B561 [K02276; EC 7.1.1.9]
  SGFS_089560: Cytochrome c oxidase subunit 1 [K02274; EC 7.1.1.9]
  SGFS_084280: Cytochrome c oxidase subunit 1 [K02274; EC 7.1.1.9]
  SGFS_084270: putative cytochrome c oxidase subunit II [K02275; EC 7.1.1.9]
  SGFS_087360: Integral membrane transporter [K02259; EC 1.17.99.9]
  SGFS_059350: putative cytochrome d ubiquinol oxidase, subunitI [K00425; EC 7.1.1.7]
  SGFS_079350: Cytochrome BD ubiquinol oxidase subunit I [K00425; EC 7.1.1.7]
  SGFS_059340: Cytochrome bd-I ubiquinol oxidase subunit 2 apoprotein [K00426; EC 7.1.1.7]
  SGFS_079360: putative cytochrome bd-I oxidase subunit II [K00426; EC 7.1.1.7]
  SGFS_042330: ATP synthase subunit alpha [K02111; EC 7.1.2.2, 7.2.2.1]
  SGFS_042310: ATP synthase subunit beta [K02112; EC 7.1.2.2, 7.2.2.1]
  SGFS_042320: ATP synthase gamma chain [K02115]
  SGFS_042340: ATP synthase subunit delta [K02113]
  SGFS_042300: ATP synthase epsilon chain [K02114]
  SGFS_042370: ATP synthase subunit a [K02108]
  SGFS_026970: hypothetical protein [K02109]
  SGFS_042350: ATP synthase subunit b [K02109]
  SGFS_042360: ATP synthase subunit c [K02110]
  SGFS_068560: Inorganic pyrophosphatase [K01507; EC 3.6.1.1]
  SGFS_057000: Polyphosphate kinase [K00937; EC 2.7.4.1]
  SGFS_014750: Polyphosphate kinase [K22468; EC 2.7.4.34]

## Compounds on the reference map, across all species
H2O; ATP; NAD+; NADH; Oxygen; ADP; Orthophosphate; Diphosphate; Succinate; H+; Fumarate; Triphosphate

The pathway described above: Oxidative phosphorylation - Streptomyces graminofaciens
KEGG pathway sgrf00190
Class: Metabolism > Energy metabolism

## Modules complete in this genome
  NADH:quinone oxidoreductase, prokaryotes (M00144)
  Succinate dehydrogenase, prokaryotes (M00149)
  Cytochrome bc1 complex respiratory unit (M00151)
  Cytochrome c oxidase, prokaryotes (M00155)
  F-type ATPase, prokaryotes and chloroplasts (M00157)
